MapMan bin: Protein homeostasis > autophagy > phagophore expansion > ATG8-phosphatidylethanolamine conjugation system > ubiquitin-fold protein (ATG8)
Species: Tripterygium wilfordii
Database: MapMan bin assignment (PLAZA 5.0)
Identifier: 19.3.3.4.1
Parent bin: Protein homeostasis > autophagy > phagophore expansion > ATG8-phosphatidylethanolamine conjugation system

Genes assigned to this bin (10):
TWI53G1795 TWI63G0504 TWI36G0710 TWI23G0756 TWI81G0865 TWI75G0927 TWI14G1266 TWI38G1799 TWI60G0198 TWI23G0116
